pyridoxal 5'-phosphate biosynthesis II

Organism: Theobroma cacao
Source: CocoaCyc enzyme list, placed on PMN pathways by enzyme name (computationally predicted pathway/genome database)

Reactions in order:
1. aldehydo-D-ribose 5-phosphate + D-glyceraldehyde 3-phosphate + L-glutamine => H+ + pyridoxal 5'-phosphate + L-glutamate + phosphate + 3 H2O (EC 4.3.3.6; RXN-11322)
   enzyme: pyridoxal 5'-phosphate synthase, encoded by Thecc.05G015800, Thecc.06G090100, Thecc.09G257100

Genes (3): Thecc.05G015800, Thecc.06G090100, Thecc.09G257100

Identifier: PWY-6466
Synonyms: vitamin B6 biosynthesis
Pathway class: Vitamin B6 Biosynthesis
Linked pathways: pyridoxal 5'-phosphate -> 4-amino-2-methyl-5-diphosphomethylpyrimidine biosynthesis II; D-glyceraldehyde 3-phosphate -> Glycolysis; D-ribose 5-phosphate -> pentose phosphate pathway (non-oxidative branch); L-glutamine -> L-glutamine biosynthesis I
Evidence in the reference record: experimental
References: PMID 20919991, 15771487, 16157873, 19523954, 14764090, 12271461, 12649274, 9791124

Summary (from the reference record of this pathway):
Pyridoxal-5'-phosphate (PLP, vitamin B6) is an essential cofactor in all living systems [PMID 7748903]. It plays an important role in amino acid and carbohydrate metabolism and has also been implicated in singlet oxygen resistance [PMID 11701851]. Some anaerobic bacteria, such as E. coli, synthsize pyridoxal 5'-phosphate from D-erythrose-4-phosphate and 1-deoxy-D-xylulose 5-phosphate in a multistep pathway, as described in pyridoxal 5'-phosphate biosynthesis I in MetaCyc. However, most bacteria, as well as archaebacteria, fungi, and plants synthesize PLP in a single complex reaction, as described in here. The reaction is catalyzed by the pyridoxal 5'-phosphate synthase complex, a dimeric complex that includes two different subunits [PMID 16030023]. The glutamine hydrolase subunit (encoded by pdxT) catalyzes the hydrolysis of L-glutamine, producing L-glutamate and ammonia [PMID 14585832]. The ammonia is not released from the enzyme - instead, it is channeled to the active site of the synthase subunit (pdxS) by a 100Å tunnel. The synthase subunit (Pdx1, pdxS) condenses the ammonium with D-ribose-5-phosphate and D-glyceraldehyde-3-phosphate in a complex series of reactions and produces pyridoxal 5'-phosphate [PMID 18271580]. The purified proteins have been used in vitro in a reconstituted system [PMID 15771487], and a detailed model for the enzyme's mechanism has been suggested [PMID 17189272, 18271580, 18260082, 18516049].
